CMP-KDO biosynthesis II (from D-arabinose 5-phosphate)

Organism: Chenopodium quinoa
Source: Plant Reactome R-CQI-1119532; GO: purine deoxyribonucleotide biosynthetic process (GO:0009153)

Inferred computationally, by protein orthology, from the curated rice pathway; names of forms and residue numbers follow that pathway's proteins.

Part of: Carbohydrate metabolism

Steps (the source gives no order):

Step 1. 2-dehydro-3-deoxyphosphooctonate aldolase
Equation: D-arabinose 5-phosphate + H2O + PEP -> 3-deoxy-D-manno-octulosonate 8-P + Pi
Takes place in: cytosol
Enzyme or catalyst: Homologues of 2-dehydro-3-deoxyphosphooctonate aldolase (LOC_OS12G10784.1), 3-deoxy-8-phosphooctulonate synthase activity (EC 2.5.1.55)
Where:
  D-arabinose 5-phosphate = aldehydo-D-arabinose 5-phosphate
  PEP = phosphonatoenolpyruvate
  3-deoxy-D-manno-octulosonate 8-P = 8-phospho-3-deoxy-D-manno-oct-2-ulosonic acid
  Homologues of 2-dehydro-3-deoxyphosphooctonate aldolase (LOC_OS12G10784.1) = any of LOC110711424, LOC110705583

Step 2. 3-deoxy-manno-octulosonate cytidylyltransferase
Equation: 3-deoxy-D-manno-octulosonate + CTP -> CMP-3-deoxy-D-manno-octulosonate + PPi
Takes place in: cytosol
Enzyme or catalyst: LOC110693270, 3-deoxy-manno-octulosonate cytidylyltransferase activity (EC 2.7.7.38)
Where:
  3-deoxy-D-manno-octulosonate = keto-3-deoxy-D-manno-octulosonic acid
  CMP-3-deoxy-D-manno-octulosonate = CMP-3-deoxy-alpha-D-manno-octulosonic acid

Members (3): LOC110693270, LOC110705583, LOC110711424